Fatty acid synthesis in Lutimaribacter saemankumensis DSM 28010
Subsystem of EMBL GEMs Lutimaribacter saemankumensis DSM 28010, a genome-scale metabolic model of Lutimaribacter saemankumensis DSM 28010. It holds 4 reactions and 2 genes.
The model file names no subsystems; reactions are grouped by the subsystem or pathway that their identifiers have in BiGG, VMH, KEGG or MetaCyc, so a group may be only a fragment of its pathway.

reaction | equation | compartment | EC | gene rule | PMID
FASC200ACP: Fatty acid biosynthesis (n-C20:0) | 3 H+ + Malonyl-[acyl-carrier protein] + 2 NADPH + Octadecanoyl-ACP (n-C18:0ACP) => Acyl carrier protein + CO2 + H2O + 2 NADP+ + Eicosanoyl-ACP (n-C20:0) | cytosol | - | - | -
KAS13: B-ketoacyl synthetase (octadecanoate) | Acetyl-CoA + 23 H+ + 8 Malonyl-CoA + 16 NADPH => 8 CO2 + 9 CoA + 7 H2O + 16 NADP+ + Octadecanoate (n-C18:0) | cytosol | 2.3.1.41 | WP_090025518.1 and WP_090030010.1 | -
KAS17: B-ketoacyl synthetase (n-C18:1) | Acetyl-CoA + 22 H+ + 8 Malonyl-CoA + 15 NADPH => 8 CO2 + 9 CoA + 7 H2O + 15 NADP+ + Octadecenoate (n-C18:1) | cytosol | - | WP_090025518.1 and WP_090030010.1 | -
KAS7: B-ketoacyl synthetase (n-C16:1) | Acetyl-CoA + 19 H+ + 7 Malonyl-CoA + 13 NADPH => 7 CO2 + 8 CoA + 6 H2O + Hexadecenoate (n-C16:1) + 13 NADP+ | cytosol | - | WP_090025518.1 and WP_090030010.1 | -